MapMan bin: Amino acid metabolism > amino acid racemization
Species: Solanum lycopersicum
Database: MapMan bin assignment (MapMan store resource 539)
Identifier: 4.7
Parent bin: Amino acid metabolism
Child terms with annotated genes: Amino acid metabolism > amino acid racemization > PLP-dependent serine racemase (2); Amino acid metabolism > amino acid racemization > PLP-independent amino acid racemase (1)

Amino acid metabolism > amino acid racemization > PLP-dependent serine racemase (2):
LOC101252608, Solyc08g008000

Amino acid metabolism > amino acid racemization > PLP-independent amino acid racemase (1):
- Solyc09g064940
